External stimuli response > pathogen > defense mechanisms > systemic acquired resistance (SAR) > regulatory protein (SNI1)
Citrus clementina, MapMan bin assignment (PLAZA 5.0)

Identifier: 26.9.3.1.3
Parent bin: External stimuli response > pathogen > defense mechanisms > systemic acquired resistance (SAR)

Genes assigned to this bin (1):
- LOC18053410 (negative regulator of systemic acquired resistance SNI1)
